Organism: Citrus clementina
Source: MapMan bin assignment (PLAZA 5.0)

Genes assigned to this bin (2):
- LOC18041783 (40S ribosomal protein S21-2)
- LOC18041187 (40S ribosomal protein S21-2)

MapMan bin: Protein biosynthesis > ribosome biogenesis > small ribosomal subunit (SSU) > SSU proteome > component RPS21
Identifier: 17.1.3.1.23
Parent bin: Protein biosynthesis > ribosome biogenesis > small ribosomal subunit (SSU) > SSU proteome
